L-proline biosynthesis in Saccharomonospora azurea NA-128

Class: Amino-acid biosynthesis. Proteins placed by automatic annotation (unreviewed entries).

Sub-pathway: L-glutamate 5-semialdehyde from L-glutamate
Step 1 of 2: glutamate 5-kinase (EC 2.7.2.11). Genes: proB (SacazDRAFT_04100, H8GE68)
  L-glutamate + ATP = L-glutamyl 5-phosphate + ADP [RHEA:14877]
Step 2 of 2: glutamate-5-semialdehyde dehydrogenase (EC 1.2.1.41). Genes: proA (SacazDRAFT_01606, H8G9H1)
  L-glutamate 5-semialdehyde + phosphate + NADP(+) = L-glutamyl 5-phosphate + NADPH + H(+) [RHEA:19541]

Sub-pathway: L-proline from L-glutamate 5-semialdehyde
Step 1 of 1: pyrroline-5-carboxylate reductase (EC 1.5.1.2). Genes: proC (SacazDRAFT_03053, H8GE21)
  L-proline + NADP(+) = (S)-1-pyrroline-5-carboxylate + NADPH + 2 H(+) [RHEA:14109]
  L-proline + NAD(+) = (S)-1-pyrroline-5-carboxylate + NADH + 2 H(+) [RHEA:14105]

Not placed at a step:
Other members. Genes: SacazDRAFT_01093 (H8GF85)
